MapMan bin: RNA processing > organelle machinery
Species: Oryza sativa ssp. japonica
Database: MapMan bin assignment (PLAZA 5.0)
Identifier: 16.11
Parent bin: RNA processing
Child terms with annotated genes: RNA processing > organelle machinery > ribonuclease activities (14); RNA processing > organelle machinery > plastidial mRNA stabilisation (5); RNA processing > organelle machinery > RNA modification (69); RNA processing > organelle machinery > pre-mRNA splicing (35); RNA processing > organelle machinery > post-transcriptional gene expression regulation (13)

RNA processing > organelle machinery > ribonuclease activities (14):
- LOC4328787 (endoribonuclease YBEY, chloroplastic)
- LOC4349873 (probable GPI-anchored adhesin-like protein PGA55)
- LOC4342714 (chloroplast stem-loop binding protein of 41 kDa a, chloroplastic)
- LOC4338401 (uncharacterized LOC4338401)
- LOC4350155 (uncharacterized LOC4350155)
- LOC4345271 (ribonuclease E/G-like protein, chloroplastic)
- LOC4352083 (chloroplast stem-loop binding protein of 41 kDa b, chloroplastic)
- LOC4351578 (uncharacterized LOC4351578)
- LOC4329586 (ribonuclease J)
- LOC4327201 (endoribonuclease YBEY, chloroplastic)
- LOC4327498 (ribonuclease II, chloroplastic/mitochondrial)
- LOC4342497 (probable polyribonucleotide nucleotidyltransferase 1, chloroplastic)
- Os02g0316800
- LOC4329995 (polyribonucleotide nucleotidyltransferase 2, mitochondrial-like)

RNA processing > organelle machinery > plastidial mRNA stabilisation (5):
- LOC4332957 (RNA-binding protein CP29B, chloroplastic)
- LOC4336824 (28 kDa ribonucleoprotein, chloroplastic)
- LOC4342438 (RNA-binding protein CP33, chloroplastic)
- LOC4346294 (28 kDa ribonucleoprotein, chloroplastic)
- LOC4347871 (28 kDa ribonucleoprotein, chloroplastic)

RNA processing > organelle machinery > RNA modification (69):
LOC107275931 LOC107277417 LOC107277967 LOC4324334 LOC4324682 LOC4324854 LOC4325231 LOC4325366 LOC4326221 LOC4326879 LOC4326909 LOC4327084 LOC4327482 LOC4327605 LOC4327881 LOC4328239 LOC4329053 LOC4330618 LOC4330860 LOC4331793 LOC4333327 LOC4333869 LOC4333891 LOC4334314 LOC4334412
LOC4334509 LOC4334962 LOC4336227 LOC4336394 LOC4336884 LOC4336891 LOC4338098 LOC4338774 LOC4339686 LOC4339896 LOC4339932 LOC4340340 LOC4341078 LOC4342243 LOC4342622 LOC4342984 LOC4343540 LOC4343831 LOC4344238 LOC4344262 LOC4344631 LOC4344632 LOC4345533 LOC4346006 LOC4346456
LOC4347047 LOC4347529 LOC4348309 LOC4348732 LOC4349253 LOC4349362 LOC4350082 LOC4350607 LOC4350793 LOC4351584 LOC4351621 LOC4352279 LOC9267950 LOC9268630 LOC9269748 LOC9272050 LOC9272531 Os01g0299200 Os04g0174800

RNA processing > organelle machinery > pre-mRNA splicing (35):
LOC107276689, LOC4323881, LOC4324537, LOC4325801, LOC4326994, LOC4327567, LOC4327638, LOC4328786, LOC4328959, LOC4330315, LOC4330440, LOC4330670, LOC4330939, LOC4334352, LOC4334649, LOC4334814, LOC4336085, LOC4337792, LOC4338743, LOC4339664, LOC4341594, LOC4341929, LOC4343537, LOC4344787, LOC4344836,
LOC4345375, LOC4349434, LOC4350825, LOC4352769, LOC9267240, LOC9267369, LOC9268954, LOC9271537, Os02g0326200, Os12g0407300

RNA processing > organelle machinery > post-transcriptional gene expression regulation (13):
LOC112936097, LOC4324446, LOC4325508, LOC4332063, LOC4332620, LOC4336229, LOC4339443, LOC4343532, LOC4343774, LOC4344860, LOC4349537, LOC4351246, Os03g0856100
